Organism: Mus musculus
Source: Rat Genome Database disease ontology annotations
Evidence codes: ISO sequence orthology

Genes annotated directly (1):
- Tm2d3 (TM2 domain containing 3): ISO from ClinVar

Disease: neurocardiorenal malformation syndrome
A physical disorder characterized by severe developmental delay associated with microcephaly, distinctive facial features, and multiorgan involvement including cardiac and renal malformations that has material basis in homozygous or compound heterozygous mutation in the TM2D3 gene on chromosome 15q26.
Identifier: DOID:0070719
Synonyms: TM2D3-RELATED DISORDER
Parent terms: is a autosomal recessive disease; is a physical disorder
